Purine metabolism in Toxoplasma gondii ME49
Subsystem of Path2Models BMID000000140399, a genome-scale metabolic model of Toxoplasma gondii ME49. It holds 77 reactions and 100 genes.
The model assigns no subsystems; reactions are grouped by the KEGG pathway of their KEGG reaction, so a group may be only a fragment of its pathway. Arrows are two-way because the pipeline did not curate directions.

reaction | equation | compartment | EC | gene rule | PMID
ATP:pyruvate 2-O-phosphotransferase | pyruvate + ATP ⇌ H(+) + ADP + phosphoenolpyruvate | intracellular | 2.7.1.40 | PYKI [TGME49_056760] or TGME49_202210 [TGME49_002210] or TGME49_295350 [TGME49_095350] or MetaCyc_55_M00007_MONOMER or MetaCyc_129_M00253_MONOMER | -
GTP:pyruvate 2-O-phosphotransferase | H(+) + pyruvate + GTP ⇌ H(+) + GDP(2-) + phosphoenolpyruvate | intracellular | 2.7.1.40 | PYKI [TGME49_056760] or TGME49_202210 [TGME49_002210] or TGME49_295350 [TGME49_095350] | -
2'-Deoxyguanosine 5'-diphosphate:oxidized-thioredoxin 2'-oxidoreductase | thioredoxin + GDP(2-) ⇌ thioredoxin disulfide + H2O + dGDP | intracellular | 1.17.4.1 | TGME49_207060 [TGME49_007060] or TGME49_294640 [TGME49_094640] or MetaCyc_83_M00003_MONOMER | -
ATP:dGMP phosphotransferase | dGDP + ADP ⇌ ATP + dGMP(2-) | intracellular | 2.7.4.12, 2.7.4.8 | TGME49_242730 [TGME49_042730] or MetaCyc_49_M00068_MONOMER | -
2'-Deoxyguanosine 5'-triphosphate diphosphohydrolase | H2O + dGTP(3-) ⇌ H(+) + diphosphate(3-) + dGMP(2-) | intracellular | 3.5.4.25, 3.6.1.-, 3.6.1.19, 3.6.1.23, 3.6.1.55, 3.6.1.56 | TGME49_202300 [TGME49_002300] | -
ATP:polynucleotide adenylyltransferase | ATP + A 3'-phosphopolynucleotide ⇌ diphosphate(3-) + A 3'-phosphopolynucleotide | intracellular | 2.7.7.19, 2.7.7.48, 2.7.7.6 | POLR2I [TGME49_002690] or POLR2L [TGME49_017560] or POLR3F [TGME49_017580] or TGME49_223690 [TGME49_023690] or POLR2A [TGME49_025260] or POLR2D [TGME49_031380] or POLR2H [TGME49_033720] or POLR2C [TGME49_038190] or POLR2E [TGME49_040590] or POLR1A [TGME49_044880] or RPA43 [TGME49_046630] or TGME49_054140 or TGME49_258210 [TGME49_058210] or TGME49_261540 [TGME49_061540] or POLR3E [TGME49_064460] or POLR1C [TGME49_067390] or POLR2F [TGME49_070780] or POLR2G [TGME49_071300] or POLR3B [TGME49_072740] or POLR1B [TGME49_097530] or POLR3A [TGME49_106290] or POLR3K [TGME49_112250] or TGME49_313120 [TGME49_113120] or POLR2J [TGME49_115920] | -
GTP:RNA guanylyltransferase (DNA-directed) | A 3'-phosphopolynucleotide + GTP ⇌ diphosphate(3-) + A 3'-phosphopolynucleotide | intracellular | 2.7.7.48, 2.7.7.6 | POLR2I [TGME49_002690] or POLR2L [TGME49_017560] or POLR3F [TGME49_017580] or TGME49_223690 [TGME49_023690] or POLR2A [TGME49_025260] or POLR2D [TGME49_031380] or POLR2H [TGME49_033720] or POLR2C [TGME49_038190] or POLR2E [TGME49_040590] or POLR1A [TGME49_044880] or RPA43 [TGME49_046630] or TGME49_054140 or TGME49_258210 [TGME49_058210] or TGME49_261540 [TGME49_061540] or POLR3E [TGME49_064460] or POLR1C [TGME49_067390] or POLR2F [TGME49_070780] or POLR2G [TGME49_071300] or POLR3B [TGME49_072740] or POLR1B [TGME49_097530] or POLR3A [TGME49_106290] or POLR3K [TGME49_112250] or TGME49_313120 [TGME49_113120] or POLR2J [TGME49_115920] | -
Deoxyadenosine 5'-triphosphate:DNA deoxynucleotidyltransferase (DNA-directed) | diphosphate(3-) + DNA ⇌ dATP + DNA | intracellular | 2.7.7.7 | TGME49_217910 [TGME49_017910] or TGME49_233820 [TGME49_033820] or TGME49_254640 [TGME49_054640] or TGME49_258030 [TGME49_058030] or TGME49_260680 [TGME49_060680] or TGME49_261850 [TGME49_061920] or TGME49_268600 [TGME49_068600] or TGME49_280690 [TGME49_080690] or TGME49_297840 [TGME49_097840] or TGME49_319860 [TGME49_119860] or TGME49_264670 [TGME49_064670] | -
ATP:dADP phosphotransferase | ATP + dADP ⇌ dATP + ADP | intracellular | 2.7.4.6 | TGME49_202210 [TGME49_002210] or TGME49_295350 [TGME49_095350] or PYKI [TGME49_056760] or MetaCyc_59_M03426_MONOMER or MetaCyc_20_M03702_MONOMER or MetaCyc_86_M00001_MONOMER | -
dATP:pyruvate 2-O-phosphotransferase | pyruvate + dATP ⇌ H(+) + dADP + phosphoenolpyruvate | intracellular | 2.7.1.40 | PYKI [TGME49_056760] or TGME49_202210 [TGME49_002210] or TGME49_295350 [TGME49_095350] | -
2'-Deoxyadenosine 5'-diphosphate:oxidized-thioredoxin 2'-oxidoreductase | thioredoxin + ADP ⇌ thioredoxin disulfide + H2O + dADP | intracellular | 1.17.4.1 | TGME49_207060 [TGME49_007060] or TGME49_294640 [TGME49_094640] or MetaCyc_83_M00003_MONOMER | -
ATP:dAMP phosphotransferase | dADP + ADP ⇌ ATP + dAMP | intracellular | 2.7.4.11, 2.7.4.3 | TGME49_224900 [TGME49_024900] or TGME49_230460 [TGME49_030460] or TGME49_258640 [TGME49_058640] or TGME49_281970 [TGME49_081970] or TGME49_288320 [TGME49_088320] | -
dGTP:pyruvate 2-O-phosphotransferase | pyruvate + dGTP(3-) ⇌ H(+) + dGDP + phosphoenolpyruvate | intracellular | 2.7.1.40 | PYKI [TGME49_056760] or TGME49_202210 [TGME49_002210] or TGME49_295350 [TGME49_095350] | -
ATP:dGDP phosphotransferase | H(+) + ATP + dGDP ⇌ dGTP(3-) + ADP | intracellular | 2.7.4.6 | TGME49_202210 [TGME49_002210] or TGME49_295350 [TGME49_095350] or PYKI [TGME49_056760] or MetaCyc_59_M03426_MONOMER or MetaCyc_20_M03702_MONOMER or MetaCyc_86_M00001_MONOMER | -
Deoxyguanosine 5'-triphosphate:DNA deoxynucleotidyltransferase (DNA-directed) | diphosphate(3-) + DNA ⇌ dGTP(3-) + DNA | intracellular | 2.7.7.7 | TGME49_217910 [TGME49_017910] or TGME49_233820 [TGME49_033820] or TGME49_254640 [TGME49_054640] or TGME49_258030 [TGME49_058030] or TGME49_260680 [TGME49_060680] or TGME49_261850 [TGME49_061920] or TGME49_268600 [TGME49_068600] or TGME49_280690 [TGME49_080690] or TGME49_297840 [TGME49_097840] or TGME49_319860 [TGME49_119860] or TGME49_264670 [TGME49_064670] | -
Xanthosine-5'-phosphate:ammonia ligase (AMP-forming) | 2 H(+) + diphosphate(3-) + GMP(3-) + AMP ⇌ NH4(+) + 5'-xanthylate(2-) + ATP | intracellular | 6.3.4.1, 6.3.5.2 | TGME49_230450 [TGME49_030450] or MetaCyc_44_M00023_MONOMER | -
AMP aminohydrolase | H(+) + AMP + H2O ⇌ IMP(2-) + NH4(+) | intracellular | 3.5.4.17, 3.5.4.6 | TGME49_234280 [TGME49_034280] | -
IMP:L-aspartate ligase (GDP-forming) | H(+) + IMP(2-) + L-aspartate(1-) + GTP ⇌ 2 H(+) + GDP(2-) + N(6)-(1,2-dicarboxylatoethyl)-AMP(4-) + phosphate | intracellular | 6.3.4.4 | TGME49_279450 [TGME49_079450] or MetaCyc_69_M00145_MONOMER | -
N6-(1,2-dicarboxyethyl)AMP AMP-lyase (fumarate-forming) | AMP + fumarate(2-) ⇌ N(6)-(1,2-dicarboxylatoethyl)-AMP(4-) | intracellular | 4.3.2.2 | TGME49_263190 [TGME49_063190] or MetaCyc_55_M00193_MONOMER | -
GDP phosphohydrolase | H2O + GDP(2-) ⇌ H(+) + GMP(3-) + phosphate | intracellular | 3.6.1.42, 3.6.1.5, 3.6.1.6 | TGME49_310810 [TGME49_110810] | -
Xanthosine-5'-phosphate:L-glutamine amido-ligase (AMP-forming) | H2O + 5'-xanthylate(2-) + ATP + L-glutamine zwitterion ⇌ 2 H(+) + diphosphate(3-) + GMP(3-) + AMP + L-glutamate | intracellular | 6.3.4.1, 6.3.5.2 | TGME49_230450 [TGME49_030450] or MetaCyc_44_M00023_MONOMER | -
5-phosphoribosylamine:diphosphate phospho-alpha-D-ribosyltransferase (glutamate-amidating) | H2O + L-glutamine zwitterion + 5-phosphoribosyl diphosphate ⇌ diphosphate(3-) + 5-phosphonato-D-ribosylaminium(1-) + L-glutamate | intracellular | 2.4.2.14 | MetaCyc_44_M00032_MONOMER | -
5'-Phosphoribosylformylglycinamide:L-glutamine amido-ligase (ADP-forming) | H2O + ATP + L-glutamine zwitterion + N(2)-formyl-N(1)-(5-phospho-D-ribosyl)glycinamide(2-) ⇌ H(+) + 2-(Formamido)-N1-(5-prime-phosphoribosyl)acetamidine + ADP + L-glutamate + phosphate | intracellular | 6.3.5.3 | - | -
2-(Formamido)-N1-(5-phosphoribosyl)acetamidine cyclo-ligase (ADP-forming) | H(+) + ATP + 2-(Formamido)-N1-(5-prime-phosphoribosyl)acetamidine ⇌ H(+) + 5-amino-1-(5-phosphonato-D-ribosyl)imidazol-3-ium + ADP + phosphate | intracellular | 6.3.3.1 | - | -
5-amino-1-(5-phospho-D-ribosyl)imidazole:carbon-dioxide ligase (ADP-forming) | 2 H(+) + 5-carboxylatoamino-1-(5-O-phosphonato-D-ribosyl)imidazole(3-) + ADP + phosphate ⇌ ATP + 5-amino-1-(5-phosphonato-D-ribosyl)imidazol-3-ium + bicarbonate | intracellular | 6.3.4.18 | - | -
1-(5-phospho-D-ribosyl)-5-amino-4-imidazolecarboxylate carboxy-lyase | 2 H(+) + 5-amino-1-(5-phosphonato-D-ribosyl)imidazole-4-carboxylate ⇌ CO(2) + 5-amino-1-(5-phosphonato-D-ribosyl)imidazol-3-ium | intracellular | 4.1.1.21 | - | -
IMP:diphosphate phospho-D-ribosyltransferase | hypoxanthine + 5-phosphoribosyl diphosphate ⇌ diphosphate(3-) + IMP(2-) | intracellular | 2.4.2.8 | HXGPRT [TGME49_000320] | -
IMP:NAD+ oxidoreductase | H(+) + NADH(2-) + 5'-xanthylate(2-) ⇌ IMP(2-) + H2O + NAD(+) | intracellular | 1.1.1.205 | IMPDH [TGME49_033110] or MetaCyc_44_M00049_MONOMER | -
Inosine 5'-triphosphate pyrophosphohydrolase | H2O + ITP(3-) ⇌ H(+) + diphosphate(3-) + IMP(2-) | intracellular | 3.6.1.-, 3.6.1.19, 3.6.1.8 | TGME49_202300 [TGME49_002300] | -
IDP phosphohydrolase | H2O + IDP ⇌ H(+) + IMP(2-) + phosphate | intracellular | 3.1.3.2, 3.1.3.31, 3.6.1.15, 3.6.1.42, 3.6.1.5, 3.6.1.6, 3.6.1.9, 3.6.4.9 | TGME49_310810 [TGME49_110810] | -
5'-Inosinate phosphoribohydrolase | hypoxanthine + D-ribose 5-phosphate ⇌ IMP(2-) + H2O | intracellular | 3.2.2.12 | HXGPRT [TGME49_000320] | -
IMP 1,2-hydrolase (decyclizing) | IMP(2-) + H2O ⇌ 5-formamido-1-(5-phospho-D-ribosyl)imidazole-4-carboxamide(2-) | intracellular | 2.1.2.3, 3.5.4.10 | - | -
10-Formyltetrahydrofolate:5'-phosphoribosyl-5-amino-4-imidazolecarboxamide formyltransferase | 10-formyltetrahydrofolate(2-) + 5-amino-1-(5-phospho-D-ribosyl)imidazole-4-carboxamide(2-) ⇌ 5-formamido-1-(5-phospho-D-ribosyl)imidazole-4-carboxamide(2-) + (6S)-5,6,7,8-tetrahydrofolate | intracellular | 2.1.2.3 | - | -
10-Formyltetrahydrofolate:5'-phosphoribosylglycinamide formyltransferase | H(+) + N(2)-formyl-N(1)-(5-phospho-D-ribosyl)glycinamide(2-) + (6S)-5,6,7,8-tetrahydrofolate ⇌ 10-formyltetrahydrofolate(2-) + N(1)-(5-phospho-D-ribosyl)glycinamide(1-) | intracellular | 2.1.2.2 | - | -
5-Phospho-D-ribosylamine:glycine ligase (ADP-forming) | H(+) + N(1)-(5-phospho-D-ribosyl)glycinamide(1-) + ADP + phosphate ⇌ glycine + ATP + 5-phosphonato-D-ribosylaminium(1-) | intracellular | 6.3.4.13 | - | -
ATP:inosine 5'-phosphotransferase | H(+) + IMP(2-) + ADP ⇌ ATP + inosine | intracellular | 2.7.1.73 | - | -
Adenosine aminohydrolase | H(+) + H2O + adenosine ⇌ NH4(+) + inosine | intracellular | 3.5.4.4 | TGME49_205720 [TGME49_005720] or TGME49_215480 [TGME49_015480] | -
inosine:phosphate alpha-D-ribosyltransferase | hypoxanthine + alpha-D-ribose 1-phosphate(2-) ⇌ inosine + phosphate | intracellular | 2.4.2.1, 2.4.2.15, 2.4.2.44 | - | -
Inosine 5'-monophosphate phosphohydrolase | inosine + phosphate ⇌ IMP(2-) + H2O | intracellular | 3.1.3.1, 3.1.3.31, 3.1.3.5 | - | -
Deoxyadenosine aminohydrolase | H(+) + H2O + 2'-deoxyadenosine ⇌ NH4(+) + 2'-deoxyinosine | intracellular | 3.5.4.17, 3.5.4.4 | TGME49_205720 [TGME49_005720] or TGME49_215480 [TGME49_015480] | -
Guanine aminohydrolase | H(+) + H2O + guanine ⇌ NH4(+) + 9H-xanthine | intracellular | 3.5.4.3 | - | -
XMP:pyrophosphate phosphoribosyltransferase | 9H-xanthine + 5-phosphoribosyl diphosphate ⇌ diphosphate(3-) + 5'-xanthylate(2-) | intracellular | 2.4.2.22, 2.4.2.8 | HXGPRT [TGME49_000320] | -
GMP:diphosphate 5-phospho-alpha-D-ribosyltransferase | guanine + 5-phosphoribosyl diphosphate ⇌ diphosphate(3-) + GMP(3-) | intracellular | 2.4.2.22, 2.4.2.7, 2.4.2.8 | HXGPRT [TGME49_000320] | -
ATP:GMP phosphotransferase | H(+) + GMP(3-) + ATP ⇌ GDP(2-) + ADP | intracellular | 2.7.4.8 | TGME49_242730 [TGME49_042730] or MetaCyc_49_M00068_MONOMER | -
ATP:GDP phosphotransferase | H(+) + GTP + ADP ⇌ ATP + GDP(2-) | intracellular | 2.7.4.6, 2.7.4.8 | TGME49_202210 [TGME49_002210] or TGME49_295350 [TGME49_095350] or PYKI [TGME49_056760] or MetaCyc_59_M03426_MONOMER or MetaCyc_20_M03702_MONOMER or MetaCyc_86_M00001_MONOMER | -
Guanosine 3',5'-cyclic phosphate 5'-nucleotidohydrolase | H2O + 3',5'-cyclic GMP(1-) ⇌ H(+) + GMP(3-) | intracellular | 3.1.4.17, 3.1.4.35 | TGME49_220420 [TGME49_020420] or TGME49_228500 [TGME49_028500] or TGME49_229405 [TGME49_029400] or TGME49_257080 [TGME49_057080] or TGME49_280410 [TGME49_080410] or TGME49_318675 [TGME49_118680] | -
GTP diphosphohydrolase (diphosphate-forming) | H2O + GTP ⇌ H(+) + diphosphate(3-) + GMP(3-) | intracellular | 3.5.4.25, 3.6.1.19, 3.6.1.55, 3.6.1.8, 3.6.1.9 | TGME49_202300 [TGME49_002300] | -
P1,P4-bis(5'-guanosyl)-tetraphosphate guanylylhydrolase | 2 H(+) + GMP(3-) + GTP ⇌ P(1),P(4)-bis(5'-guanosyl) tetraphosphate(4-) + H2O | intracellular | 3.6.1.17 | TGME49_214780 [TGME49_014780] | -
Guanosine 5'-monophosphate phosphohydrolase | guanosine + phosphate ⇌ GMP(3-) + H2O | intracellular | 3.1.3.1, 3.1.3.2, 3.1.3.25, 3.1.3.31, 3.1.3.5, 3.1.3.6, 3.6.1.11 | - | -
ATP:guanosine 5'-phosphotransferase | H(+) + GMP(3-) + ADP ⇌ ATP + guanosine | intracellular | 2.7.1.73 | - | -
guanosine:phosphate alpha-D-ribosyltransferase | guanine + alpha-D-ribose 1-phosphate(2-) ⇌ guanosine + phosphate | intracellular | 2.4.2.1, 2.4.2.15 | - | -
ATP:sulfate adenylyltransferase | H(+) + ATP + sulfate ⇌ diphosphate(3-) + adenosine 5'-phosphosulfate | intracellular | 2.7.7.4 | TGME49_282230 [TGME49_082230] or MetaCyc_74_M00467_MONOMER | -
ATP:adenylylsulfate 3'-phosphotransferase | H(+) + 3'-phosphoadenosine-5'-phosphosulfate + ADP ⇌ adenosine 5'-phosphosulfate + ATP | intracellular | 2.7.1.25 | MetaCyc_74_M00467_MONOMER | -
XTP pyrophosphohydrolase | H(+) + diphosphate(3-) + 5'-xanthylate(2-) ⇌ XTP(3-) + H2O | intracellular | 3.6.1.-, 3.6.1.19 | TGME49_202300 [TGME49_002300] | -
P1,P4-Bis(5'-nucleosyl)-tetraphosphate nucleotidohydrolase | H2O + XppppX ⇌ H(+) + XTP(3-) + 5'-xanthylate(2-) | intracellular | 3.6.1.17 | TGME49_214780 [TGME49_014780] | -
Xanthosine 5'-phosphate phosphohydrolase | H2O + 5'-xanthylate(2-) ⇌ xanthosine + phosphate | intracellular | 3.1.3.5 | - | -
2'-Deoxyinosine-5'-triphosphate pyrophosphohydrolase | dITP + H2O ⇌ H(+) + diphosphate(3-) + dIMP | intracellular | 3.6.1.-, 3.6.1.19 | TGME49_202300 [TGME49_002300] | -
AMP:diphosphate phospho-D-ribosyltransferase | adenine + 5-phosphoribosyl diphosphate ⇌ diphosphate(3-) + AMP | intracellular | 2.4.2.7, 2.4.2.8 | - | -
ATP diphosphate-lyase (cyclizing; 3',5'-cyclic-AMP-forming) | ATP ⇌ diphosphate(3-) + 3',5'-cyclic AMP(1-) | intracellular | 4.6.1.1 | MetaCyc_35_M00874_MONOMER or MetaCyc_59_M06067_MONOMER or MetaCyc_44_M02605_MONOMER or MetaCyc_80_M00007_MONOMER | -
adenosine 3',5'-phosphate 5'-nucleotidohydrolase | H2O + 3',5'-cyclic AMP(1-) ⇌ H(+) + AMP | intracellular | 3.1.4.17, 3.1.4.53 | TGME49_220420 [TGME49_020420] or TGME49_228500 [TGME49_028500] or TGME49_229405 [TGME49_029400] or TGME49_257080 [TGME49_057080] or TGME49_280410 [TGME49_080410] or TGME49_318675 [TGME49_118680] | -
hypoxanthine:NAD+ oxidoreductase | H2O + hypoxanthine + NAD(+) ⇌ H(+) + NADH(2-) + 9H-xanthine | intracellular | 1.1.1.204, 1.17.1.4 | - | -
ATP:D-ribose-5-phosphate diphosphotransferase | H(+) + AMP + 5-phosphoribosyl diphosphate ⇌ ATP + D-ribose 5-phosphate | intracellular | 2.7.6.1 | TGME49_220100 [TGME49_020100] or TGME49_284580 [TGME49_084580] or MetaCyc_76_M01575_MONOMER or MetaCyc_39_M00330_MONOMER | -
D-Ribose 1,5-phosphomutase | alpha-D-ribose 1-phosphate(2-) ⇌ D-ribose 5-phosphate | intracellular | 5.4.2.2, 5.4.2.7 | GPM1 [TGME49_085980] or GPM2 [TGME49_118580] | -
ADP-ribose ribophosphohydrolase | H2O + ADP-D-ribose ⇌ 2 H(+) + AMP + D-ribose 5-phosphate | intracellular | 3.6.1.-, 3.6.1.13, 3.6.1.21, 3.6.1.53 | TGME49_282190 [TGME49_082190] | -
1-(5'-Phosphoribosyl)-5-amino-4-(N-succinocarboxamide)-imidazole AMP-lyase | (2S)-2-[5-amino-1-(5-O-phosphonato-beta-D-ribosyl)imidazole-4-carboxamido]succinate ⇌ 5-amino-1-(5-phospho-D-ribosyl)imidazole-4-carboxamide(2-) + fumarate(2-) | intracellular | 4.3.2.2 | TGME49_263190 [TGME49_063190] or MetaCyc_55_M00193_MONOMER | -
ATP:ADP phosphatransferase | ATP + ADP ⇌ ATP + ADP | intracellular | 2.4.2.12, 2.7.4.6, 3.6.4.10 | TGME49_202210 [TGME49_002210] or TGME49_295350 [TGME49_095350] or PYKI [TGME49_056760] | -
ATP:AMP phosphotransferase | AMP + ATP ⇌ 2 ADP | intracellular | 2.7.4.3 | TGME49_224900 [TGME49_024900] or TGME49_230460 [TGME49_030460] or TGME49_258640 [TGME49_058640] or TGME49_281970 [TGME49_081970] or TGME49_288320 [TGME49_088320] or MetaCyc_42_M00116_MONOMER or MetaCyc_55_M04775_MONOMER or MetaCyc_74_M00449_MONOMER | -
ATP:adenosine 5'-phosphotransferase | H(+) + AMP + ADP ⇌ adenosine + ATP | intracellular | 2.7.1.20, 2.7.1.74 | TGME49_250880 [TGME49_050880] or MetaCyc_50_M00018_MONOMER | -
Adenosine 5'-monophosphate phosphohydrolase | adenosine + phosphate ⇌ AMP + H2O | intracellular | 3.1.3.1, 3.1.3.2, 3.1.3.31, 3.1.3.5, 3.1.3.6, 3.6.1.11, 3.6.1.5, 3.6.1.9 | TGME49_250880 [TGME49_050880] | -
Adenosine:phosphate alpha-D-ribosyltransferase | adenosine + phosphate ⇌ adenine + alpha-D-ribose 1-phosphate(2-) | intracellular | 2.4.2.1, 2.4.2.28 | MetaCyc_583_M00630_MONOMER | -
ATP:IDP phosphotransferase | H(+) + ATP + IDP ⇌ ITP(3-) + ADP | intracellular | 2.7.4.6 | TGME49_202210 [TGME49_002210] or TGME49_295350 [TGME49_095350] | -
P1,P4-bis(5'-adenosyl)-tetraphosphate adenylohydrolase | 2 H(+) + AMP + ATP ⇌ P(1),P(4)-bis(5'-adenosyl) tetraphosphate(4-) + H2O | intracellular | 3.6.1.17, 3.6.1.61 | TGME49_214780 [TGME49_014780] | -
ATP:dIDP phosphotransferase | dIDP + ATP ⇌ dITP + ADP | intracellular | 2.7.4.6 | TGME49_202210 [TGME49_002210] or TGME49_295350 [TGME49_095350] | -
P1,P3-bis(5'-adenosyl)-triphosphate adenylohydrolase | H2O + P(1),P(3)-bis(5'-adenosyl) triphosphate(4-) ⇌ 2 H(+) + AMP + ADP | intracellular | 3.6.1.29 | TGME49_225420 [TGME49_025420] or TGME49_320120 [TGME49_120120] or MetaCyc_641_M02558_MONOMER | -
1-(5-Phosphoribosyl)-5-amino-4-carboxyimidazole:L-aspartate ligase (ADP-forming) | H(+) + (2S)-2-[5-amino-1-(5-O-phosphonato-beta-D-ribosyl)imidazole-4-carboxamido]succinate + ADP + phosphate ⇌ ATP + L-aspartate(1-) + 5-amino-1-(5-phosphonato-D-ribosyl)imidazole-4-carboxylate | intracellular | 6.3.2.6 | - | -
5-carboxyamino-1-(5-phospho-D-ribosyl)imidazole carboxymutase | 5-amino-1-(5-phosphonato-D-ribosyl)imidazole-4-carboxylate ⇌ 5-carboxylatoamino-1-(5-O-phosphonato-D-ribosyl)imidazole(3-) | intracellular | 5.4.99.18 | - | -
ATP phosphohydrolase | H2O + ATP ⇌ H(+) + ADP + phosphate | intracellular | 3.6.3.6 | MetaCyc_38_M01097_MONOMER or MetaCyc_20_M05941_MONOMER or MetaCyc_41_M01296_MONOMER | -

Genes: PYKI, TGME49_202210, TGME49_295350, MetaCyc_55_M00007_MONOMER, MetaCyc_129_M00253_MONOMER, TGME49_220100, TGME49_284580, MetaCyc_76_M01575_MONOMER, MetaCyc_39_M00330_MONOMER, GPM1, GPM2, TGME49_207060, TGME49_294640, MetaCyc_83_M00003_MONOMER, TGME49_263190, MetaCyc_55_M00193_MONOMER, TGME49_220420, TGME49_228500, TGME49_229405, TGME49_257080, TGME49_280410, TGME49_318675, POLR2I, POLR2L, POLR3F, TGME49_223690, POLR2A, POLR2D, POLR2H, POLR2C, POLR2E, POLR1A, RPA43, TGME49_054140, TGME49_258210, TGME49_261540, POLR3E, POLR1C, POLR2F, POLR2G, POLR3B, POLR1B, POLR3A, POLR3K, TGME49_313120, POLR2J, TGME49_217910, TGME49_233820, TGME49_254640, TGME49_258030, TGME49_260680, TGME49_261850, TGME49_268600, TGME49_280690, TGME49_297840, TGME49_319860, TGME49_264670, MetaCyc_59_M03426_MONOMER, MetaCyc_20_M03702_MONOMER, MetaCyc_86_M00001_MONOMER, TGME49_224900, TGME49_230460, TGME49_258640, TGME49_281970, TGME49_288320, MetaCyc_42_M00116_MONOMER, MetaCyc_55_M04775_MONOMER, MetaCyc_74_M00449_MONOMER, TGME49_279450, MetaCyc_69_M00145_MONOMER, TGME49_234280, TGME49_250880, MetaCyc_50_M00018_MONOMER, TGME49_205720, TGME49_215480, IMPDH, MetaCyc_44_M00049_MONOMER, TGME49_230450, MetaCyc_44_M00023_MONOMER, TGME49_310810, HXGPRT, TGME49_242730, MetaCyc_49_M00068_MONOMER, TGME49_282230, MetaCyc_74_M00467_MONOMER, TGME49_202300, TGME49_214780, TGME49_282190, TGME49_225420, TGME49_320120, MetaCyc_641_M02558_MONOMER, MetaCyc_44_M00032_MONOMER, MetaCyc_38_M01097_MONOMER, MetaCyc_20_M05941_MONOMER, MetaCyc_41_M01296_MONOMER, MetaCyc_583_M00630_MONOMER, MetaCyc_35_M00874_MONOMER, MetaCyc_59_M06067_MONOMER, MetaCyc_44_M02605_MONOMER, MetaCyc_80_M00007_MONOMER